Organism: Homo sapiens

Components:
1. FUNDC1 (FUN14 domain-containing protein 1, UniProt Q8IVP5)
2. MZB1 (Marginal zone B- and B1-cell-specific protein, UniProt Q8WU39)
3. FUNDC2 (FUN14 domain-containing protein 2, UniProt Q9BWH2)

hu.MAP: huMAP3_03522.1
Evidence: machine learning method evidence used in automatic assertion (ECO:0008004)

Complex: Predicted complex FUNDC1-FUNDC2-MZB1
Complex Portal accession: CPX-15487